One subsystem of EMBL GEMs Desulfobacca acetoxidans DSM 11109, a genome-scale metabolic model of Desulfobacca acetoxidans DSM 11109: 16 reactions and 13 genes.
The model file names no subsystems; reactions are grouped by the subsystem or pathway that their identifiers have in BiGG, VMH, KEGG or MetaCyc, so a group may be only a fragment of its pathway.

1. Acetolactate synthase, EC 2.2.1.6
   H+ + 2 Pyruvate -> (S)-2-Acetolactate + CO2  (cytosol)
   Genes: (WP_013706956.1 and WP_013707459.1) or (WP_013707458.1 and WP_013707459.1)

2. Ketol-acid reductoisomerase (2,3-dihydroxy-3-methylbutanoate), EC 1.1.1.86
   (R)-2,3-Dihydroxy-3-methylbutanoate + Nicotinamide adenine dinucleotide phosphate <-> (S)-2-Acetolactate + H+ + Nicotinamide adenine dinucleotide phosphate - reduced  (cytosol)
   Genes: WP_013707456.1

3. Dihydroxy-acid dehydratase (2,3-dihydroxy-3-methylbutanoate), EC 4.2.1.9
   (R)-2,3-Dihydroxy-3-methylbutanoate -> 3-Methyl-2-oxobutanoate + H2O  (cytosol)
   Genes: WP_013705483.1

4. 2-isopropylmalate synthase, EC 2.3.3.13
   3-Methyl-2-oxobutanoate + Acetyl-CoA + H2O -> 3-Carboxy-3-hydroxy-4-methylpentanoate + Coenzyme A + H+  (cytosol)
   Genes: WP_013707264.1 or WP_013707453.1

5. 2-isopropylmalate hydratase, EC 4.2.1.33
   2-Isopropylmaleate + H2O <-> 3-Carboxy-3-hydroxy-4-methylpentanoate  (cytosol)
   Genes: WP_013707452.1 and WP_013707829.1

6. Valine transaminase, EC 2.6.1.6
   2-Oxoglutarate + L-Valine <-> 3-Methyl-2-oxobutanoate + L-Glutamate  (cytosol)
   Genes: WP_013705230.1 or WP_013707262.1

7. Isoleucine transaminase, EC 2.6.1.42
   2-Oxoglutarate + L-Isoleucine <-> (S)-3-Methyl-2-oxopentanoate + L-Glutamate  (cytosol)
   Genes: WP_013705230.1 or WP_013707262.1

8. Leucine transaminase, EC 2.6.1.67
   2-Oxoglutarate + L-Leucine <-> 4-Methyl-2-oxopentanoate + L-Glutamate  (cytosol)
   Genes: WP_013707262.1

9. Leucine transaminase (irreversible), EC 2.6.1.67
   4-Methyl-2-oxopentanoate + L-Glutamate -> 2-Oxoglutarate + L-Leucine  (cytosol)
   Genes: WP_013705230.1

10. 3-isopropylmalate dehydrogenase, EC 1.1.1.85
   3-Carboxy-2-hydroxy-4-methylpentanoate + Nicotinamide adenine dinucleotide -> 3-Carboxy-4-methyl-2-oxopentanoate + H+ + Nicotinamide adenine dinucleotide - reduced  (cytosol)
   Genes: WP_013707830.1

11. 2-Oxo-4-methyl-3-carboxypentanoate decarboxylation, EC 1.1.1.85
   3-Carboxy-4-methyl-2-oxopentanoate + H+ -> 4-Methyl-2-oxopentanoate + CO2  (cytosol)
   Genes: none (spontaneous)

12. 3-isopropylmalate dehydratase, EC 4.2.1.33
   3-Carboxy-2-hydroxy-4-methylpentanoate <-> 2-Isopropylmaleate + H2O  (cytosol)
   Genes: WP_013707452.1 and WP_013707829.1

13. L-threonine deaminase, EC 4.3.1.19
   L-Threonine -> 2-Oxobutanoate + Ammonium  (cytosol)
   Genes: WP_013705921.1

14. 2-aceto-2-hydroxybutanoate synthase, EC 2.2.1.6
   2-Oxobutanoate + H+ + Pyruvate -> (S)-2-Aceto-2-hydroxybutanoate + CO2  (cytosol)
   Genes: (WP_013706956.1 and WP_013707459.1) or (WP_013707458.1 and WP_013707459.1)

15. Ketol-acid reductoisomerase (2-Acetolactate), EC 1.1.1.86
   (S)-2-Aceto-2-hydroxybutanoate + H+ + Nicotinamide adenine dinucleotide phosphate - reduced <-> (R)-2,3-Dihydroxy-3-methylpentanoate + Nicotinamide adenine dinucleotide phosphate  (cytosol)
   Genes: WP_013707456.1

16. Dihydroxy-acid dehydratase (2,3-dihydroxy-3-methylpentanoate), EC 4.2.1.9
   (R)-2,3-Dihydroxy-3-methylpentanoate -> (S)-3-Methyl-2-oxopentanoate + H2O  (cytosol)
   Genes: WP_013705483.1

Subsystem: Valine, leucine, and isoleucine metabolism